L-histidine biosynthesis in Corynebacterium deserti GIMN1.010

Class: Amino-acid biosynthesis. Proteins placed by automatic annotation (unreviewed entries).

Sub-pathway: L-histidine from 5-phospho-alpha-D-ribose 1-diphosphate
Step 1 of 9: ATP phosphoribosyltransferase (EC 2.4.2.17). Genes: hisG (CDES_07270, A0A0M4CQ13)
  1-(5-phospho-beta-D-ribosyl)-ATP + diphosphate = 5-phospho-alpha-D-ribose 1-diphosphate + ATP [RHEA:18473]
Step 2 of 9: phosphoribosyl-ATP diphosphatase (EC 3.6.1.31). Genes: hisE (CDES_07275, A0A0M5IUA2)
  1-(5-phospho-beta-D-ribosyl)-ATP + H2O = 1-(5-phospho-beta-D-ribosyl)-5'-AMP + diphosphate + H(+) [RHEA:22828]
Step 3 of 9: phosphoribosyl-AMP cyclohydrolase (EC 3.5.4.19); phosphoribosyl-ATP diphosphatase (EC 3.6.1.31). Genes: hisI (CDES_09420, A0A0M4CMJ2)
  1-(5-phospho-beta-D-ribosyl)-5'-AMP + H2O = 1-(5-phospho-beta-D-ribosyl)-5-[(5-phospho-beta-D-ribosylamino)methylideneamino]imidazole-4-carboxamide [RHEA:20049]
  1-(5-phospho-beta-D-ribosyl)-ATP + H2O = 1-(5-phospho-beta-D-ribosyl)-5'-AMP + diphosphate + H(+) [RHEA:22828]
Step 4 of 9: 1-(5-phosphoribosyl)-5-[(5-phosphoribosylamino)methylideneamino]imidazole-4-carboxamide isomerase (EC 5.3.1.16). Genes: hisA (CDES_09435, A0A0M4CY32)
  1-(5-phospho-beta-D-ribosyl)-5-[(5-phospho-beta-D-ribosylamino)methylideneamino]imidazole-4-carboxamide = 5-[(5-phospho-1-deoxy-D-ribulos-1-ylimino)methylamino]-1-(5-phospho-beta-D-ribosyl)imidazole-4-carboxamide [RHEA:15469]
Step 5 of 9: imidazole glycerol-phosphate synthase (EC 4.3.2.10). Genes: hisF (CDES_09425, A0A0M3Q9W7)
  5-[(5-phospho-1-deoxy-D-ribulos-1-ylimino)methylamino]-1-(5-phospho-beta-D-ribosyl)imidazole-4-carboxamide + L-glutamine = D-erythro-1-(imidazol-4-yl)glycerol 3-phosphate + 5-amino-1-(5-phospho-beta-D-ribosyl)imidazole-4-carboxamide + L-glutamate + H(+) [RHEA:24793]
Step 5 of 9: imidazole glycerol-phosphate synthase (EC 4.3.2.10); glutaminase (EC 3.5.1.2). Genes: hisH (CDES_09440, A0A0M4CK56)
  5-[(5-phospho-1-deoxy-D-ribulos-1-ylimino)methylamino]-1-(5-phospho-beta-D-ribosyl)imidazole-4-carboxamide + L-glutamine = D-erythro-1-(imidazol-4-yl)glycerol 3-phosphate + 5-amino-1-(5-phospho-beta-D-ribosyl)imidazole-4-carboxamide + L-glutamate + H(+) [RHEA:24793]
  L-glutamine + H2O = L-glutamate + NH4(+) [RHEA:15889]
Step 6 of 9: imidazoleglycerol-phosphate dehydratase (EC 4.2.1.19). Genes: hisB (CDES_09475, A0A0M3Q9W9)
  D-erythro-1-(imidazol-4-yl)glycerol 3-phosphate = 3-(imidazol-4-yl)-2-oxopropyl phosphate + H2O [RHEA:11040]
Step 7 of 9: histidinol-phosphate transaminase (EC 2.6.1.9). Genes: hisC (CDES_09480, A0A0M4CJ30)
  L-histidinol phosphate + 2-oxoglutarate = 3-(imidazol-4-yl)-2-oxopropyl phosphate + L-glutamate [RHEA:23744]
Step 8 of 9: histidinol-phosphatase (EC 3.1.3.15). Genes: hisN (CDES_04005, A0A0M4CEZ2)
  L-histidinol phosphate + H2O = L-histidinol + phosphate [RHEA:14465]
Step 9 of 9: histidinol dehydrogenase (EC 1.1.1.23). Genes: hisD (CDES_09485, A0A0M4CMK0)
  L-histidinol + 2 NAD(+) + H2O = L-histidine + 2 NADH + 3 H(+) [RHEA:20641]
